Menaquinone biosynthesis in Bradyrhizobium oligotrophicum S58

Class: Quinol/quinone metabolism. Proteins placed by automatic annotation (unreviewed entries).

Sub-pathway: menaquinol from 1,4-dihydroxy-2-naphthoate
Step 2 of 2: demethylmenaquinone methyltransferase (EC 2.1.1.163); 2-methoxy-6-polyprenyl-1,4-benzoquinol methylase (EC 2.1.1.201). Genes: ubiE (S58_00820, M4YZW6)
  a 2-demethylmenaquinol + S-adenosyl-L-methionine = a menaquinol + S-adenosyl-L-homocysteine + H(+) [RHEA:42640]
  a 2-methoxy-6-(all-trans-polyprenyl)benzene-1,4-diol + S-adenosyl-L-methionine = a 5-methoxy-2-methyl-3-(all-trans-polyprenyl)benzene-1,4-diol + S-adenosyl-L-homocysteine + H(+) [RHEA:28286]
